Lipoate biosynthesis in Kerstersia gyiorum SWMUKG01

Genome GCF_004551665.1 (Betaproteobacteria); 3 of 3 orthologous groups present.

- LipA, Lipoate synthase (COG0320; EC 2.8.1.8): EHF36_RS15945 (WP_068367538.1, 341 aa)
- LipB, Lipoate-protein ligase B (COG0321; EC 2.3.1.181): EHF36_RS15950 (WP_134839059.1, 233 aa)
- LplA, Lipoate-protein ligase A (COG0095; EC 6.3.1.20): EHF36_RS11945 (WP_202969540.1, 258 aa)
